A KEGG organism pathway
Organism: Crinalium epipsammum (Prokaryotes > Bacteria > Cyanobacteriota > Crinalium)
The steps and any description are KEGG's general ones. This genome's genes are matched to them by orthology.

[Reactions]
  Succinate + Quinone => Fumarate + Hydroquinone. Quinone + Succinate <=> Hydroquinone + Fumarate (R02164, EC 1.3.5.1). Catalysed by succinate dehydrogenase iron-sulfur subunit: Cri9333_2473; succinate dehydrogenase cytochrome b subunit: Cri9333_1769.
  Ubiquinone + NADH + H+ => Ubiquinol + NAD+. Ubiquinone + NADH + H+ + 4 H+ <=> Ubiquinol + NAD+ + 4 H+ (R11945, EC 7.1.1.2). Catalysed by NAD(P)H-quinone oxidoreductase subunit 1: Cri9333_3481; NAD(P)H-quinone oxidoreductase subunit 2: Cri9333_4206; NAD(P)H-quinone oxidoreductase subunit 3: Cri9333_3108; NAD(P)H-quinone oxidoreductase subunit 4: Cri9333_1585, Cri9333_2622, Cri9333_3725, Cri9333_2090; NAD(P)H-quinone oxidoreductase subunit 4L: Cri9333_3478; NAD(P)H-quinone oxidoreductase subunit 5: Cri9333_1586, Cri9333_3723, Cri9333_2091; NAD(P)H-quinone oxidoreductase subunit 6: Cri9333_3479; NAD(P)H-quinone oxidoreductase subunit H: Cri9333_3380; NAD(P)H-quinone oxidoreductase subunit I: Cri9333_3480; NAD(P)H-quinone oxidoreductase subunit J: Cri9333_3106; NAD(P)H-quinone oxidoreductase subunit K: Cri9333_3107; NAD(P)H-quinone oxidoreductase subunit L: Cri9333_3507; NAD(P)H-quinone oxidoreductase subunit M: Cri9333_2420; NAD(P)H-quinone oxidoreductase subunit N: Cri9333_2318.

[Other genes on the map]
  Cri9333_1380: NADH dehydrogenase (ubiquinone) [K03885; EC 1.6.5.9]
  Cri9333_4095: Protoheme IX farnesyltransferase [K02257; EC 2.5.1.141]
  Cri9333_4099: Cytochrome-c oxidase [K02276; EC 7.1.1.9]
  Cri9333_4098: cytochrome c oxidase, subunit I [K02274; EC 7.1.1.9]
  Cri9333_4097: cytochrome c oxidase, subunit II [K02275; EC 7.1.1.9]
  Cri9333_4096: cytochrome oxidase assembly [K02259; EC 1.17.99.9]
  Cri9333_1945: ATP synthase F1 subcomplex alpha subunit [K02111; EC 7.1.2.2, 7.2.2.1]
  Cri9333_2139: ATP synthase F1 subcomplex beta subunit [K02112; EC 7.1.2.2, 7.2.2.1]
  Cri9333_1946: ATP synthase F1 subcomplex gamma subunit [K02115]
  Cri9333_1944: ATP synthase F1 subcomplex delta subunit [K02113]
  Cri9333_2138: ATP synthase F1 subcomplex epsilon subunit [K02114]
  Cri9333_1940: ATP synthase subunit a [K02108]
  Cri9333_1942: ATP synthase F0 subcomplex B' subunit [K02109]
  Cri9333_1943: ATP synthase subunit b [K02109]
  Cri9333_1941: ATP synthase F0 subcomplex C subunit [K02110]
  Cri9333_2965: Inorganic pyrophosphatase [K01507; EC 3.6.1.1]
  Cri9333_1307: Polyphosphate kinase [K00937; EC 2.7.4.1]

Name of this pathway: Oxidative phosphorylation - Crinalium epipsammum
KEGG pathway cep00190
Class: Metabolism > Energy metabolism

[Modules complete in this genome]
  NAD(P)H:quinone oxidoreductase, chloroplasts and cyanobacteria (M00145)
  Cytochrome c oxidase, prokaryotes (M00155)
  F-type ATPase, prokaryotes and chloroplasts (M00157)
